# Cell cycle organisation > DNA replication > initiation > GINS DNA replication fork maintenance complex > component PSF3

Organism: Eragrostis curvula
Source: MapMan bin assignment (PLAZA 5.0)

Genes assigned to this bin (3):
- EJB05_30381
- EJB05_08718
- EJB05_08701

Identifier: 13.2.2.5.3
Parent bin: Cell cycle organisation > DNA replication > initiation > GINS DNA replication fork maintenance complex
